Pathway: Biosynthesis of unsaturated fatty acids - Robiginitalea biformata
KEGG pathway rbi01040
Organism: Robiginitalea biformata (Prokaryotes > Bacteria > Bacteroidota > Robiginitalea)
Projected from a reference pathway through KEGG orthologs, so not all of it need apply to this organism.
Class: Metabolism > Lipid metabolism

Reactions
  (6Z,9Z,12Z,15Z,18Z,21Z)-Tetracosahexaenoyl-CoA => (2E,6Z,9Z,12Z,15Z,18Z,21Z)-Tetracosaheptaenoyl-CoA. (6Z,9Z,12Z,15Z,18Z,21Z)-Tetracosahexaenoyl-CoA + Oxygen <=> (2E,6Z,9Z,12Z,15Z,18Z,21Z)-Tetracosaheptaenoyl-CoA + Hydrogen peroxide (R07934, EC 1.3.3.6). Catalysed by acyl-CoA oxidase: RB2501_03675.
  (6Z,9Z,12Z,15Z,18Z)-Tetracosapentaenoyl-CoA => (2E,6Z,9Z,12Z,15Z,18Z)-Tetracosahexaenoyl-CoA. (6Z,9Z,12Z,15Z,18Z)-Tetracosapentaenoyl-CoA + Oxygen <=> (2E,6Z,9Z,12Z,15Z,18Z)-Tetracosahexaenoyl-CoA + Hydrogen peroxide (R07950, EC 1.3.3.6). Catalysed by acyl-CoA oxidase: RB2501_03675.
  Palmitoyl-CoA => Hexadecanoic acid. Palmitoyl-CoA + H2O <=> CoA + Hexadecanoic acid (R01274, EC 3.1.2.2, 3.1.2.-). Catalysed by acyl-CoA thioesterase I: RB2501_11617.
